Translation factors in Microcella alkaliphila JAM-AC0309

Genome GCF_002355395.1 (Actinomycetota); 9 of 21 orthologous groups present.

- TufA, Translation elongation factor EF-Tu, a GTPase (COG0050): CPY97_RS02390 (WP_096420516.1, 397 aa)
- Pth, Peptidyl-tRNA hydrolase (COG0193; EC 3.1.1.29): CPY97_RS04075 (WP_096420901.1, 207 aa)
  an N-acyl-L-alpha-aminoacyl-tRNA + H2O = an N-acyl-L-amino acid + a tRNA + H(+)
- PrfA, Protein chain release factor RF1 (COG0216): CPY97_RS09075 (WP_096423544.1, 359 aa)
- Efp, Translation elongation factor P (EF-P)/translation initiation factor 5A (eIF-5A) (COG0231): CPY97_RS06845 (WP_096421351.1, 187 aa)
- Tsf, Translation elongation factor EF-Ts (COG0264): CPY97_RS09935 (WP_096422345.1, 275 aa)
- InfC, Translation initiation factor IF-3 (COG0290): CPY97_RS05525 (WP_096421139.1, 196 aa)
- FusA, Translation elongation factor EF-G, a GTPase (COG0480): CPY97_RS02385 (WP_096420514.1, 704 aa)
- InfB, Translation initiation factor IF-2, a GTPase (COG0532): CPY97_RS08800 (WP_096421986.1, 896 aa)
- PrfB, Protein chain release factor PrfB (COG1186): CPY97_RS10440 (WP_096422512.1, 369 aa)
Not found in this genome: SUI1 (COG0023), InfA (COG0361), SUI2 (COG1093), GCD2 (COG1184), eRF1 (COG1503), GCD7 (COG1601), TIF6 (COG1976), EFB1 (COG2092), SelB (COG3276), PrfC (COG4108), TEF1 (COG5256), GCD11 (COG5257)
